Organism: Roseiflexus castenholzii DSM 13941. Proteins placed by automatic annotation (unreviewed entries).

Member: cytochrome-c oxidase (EC 7.1.1.9). Genes: Rcas_3557 (A7NPW0)
  4 Fe(II)-[cytochrome c] + O2 + 8 H(+)(in) = 4 Fe(III)-[cytochrome c] + 2 H2O + 4 H(+)(out) [RHEA:11436]

Pathway: oxidative phosphorylation (energy metabolism) in Roseiflexus castenholzii DSM 13941.
